Organism: Sus scrofa

Inferred computationally, by protein orthology, from the curated human pathway; names of forms and residue numbers follow that pathway's proteins.

Steps (the source gives no order):

Step 1. Conjugation of SUMO1 to MDM2
Inputs: MDM2 + SUMO1:C93-UBE2I
Outputs: UBE2I + monoSUMO1-K182-MDM2
Compartment: nucleoplasm
Catalyst: Nuclear Pore Complex (NPC) [nuclear envelope], SUMO transferase activity (active unit: RANBP2 (RGPD4))
Where:
  SUMO1:C93-UBE2I = complex of SUMO1-C93-UBE2I, UBE2I-G97-SUMO1
  SUMO1-C93-UBE2I: with S-(glycyl)-L-cysteine (Cys-Gly) at 93
  UBE2I-G97-SUMO1: with S-(glycyl)-L-cysteine (Cys-Gly) at 97
  monoSUMO1-K182-MDM2: with sumoylated lysine at 182
  Nuclear Pore Complex (NPC) = complex of 8 NUP98-4, 32 NDC1, 8 NUP214, 8 RANBP2 (RGPD4), 32 Nup62 Complex, 16 SEH1L-2, 48 RAE1, 32 Nup93 complex, 8 AAAS(1-546), 32 Nup107-160 complex, 32 NUP50, 16 NUP42, 16 NUP188, 8 NUP153, 32 NUP88, 16 NUP210, 16 POM121, 16 TPR
  Nup62 Complex = complex of NUP54, NUP58-1, NUP62
  Nup93 complex = complex of NUP93, NUP205, NUP35, NUP155
  Nup107-160 complex = complex of NUP160, NUP85, NUP133, NUP98-5, NUP37, NUP43, SEC13, NUP107, SEH1L-1
  POM121 = any of Homologues of POM121, POM121C(1-1229)
  Homologues of POM121 = any of POM121C(1-1249), NPAP1, A0A8W4F7V8, A0A8W4FF30, LOC110258677, A0A8W4FJ50, LOC100627016, F1SRM6
Evidence (PubMed): 12393906
Follows, from another pathway: Transfer of SUMO1 from E1 to UBE2I (UBC9)

Step 2. Conjugation of SUMO1 to MDM2
Inputs: MDM2 + SUMO1:C93-UBE2I
Outputs: UBE2I + monoSUMO1-K182-MDM2
Compartment: nucleoplasm
Catalyst: PML,TRIM27,PIAS1,2-1, SUMO transferase activity
Where:
  PML,TRIM27,PIAS1,2-1 = any of PIAS1, PIAS2-1, PML, TRIM27
Evidence (PubMed): 20972456, 12393906
Follows, from another pathway: Transfer of SUMO1 from E1 to UBE2I (UBC9)

Genes (43): A0A8W4F7V8, A0A8W4FF30, A0A8W4FJ50, AAAS, F1SRM6, LOC100627016, LOC110258677, MDM2, NDC1, NPAP1, NUP107, NUP133, NUP153, NUP155, NUP160, NUP188, NUP205, NUP210, NUP214, NUP35, NUP37, NUP42, NUP43, NUP50, NUP54, NUP58, NUP62, NUP85, NUP88, NUP93, NUP98, PIAS1, PIAS2, PML, POM121C, RAE1, RGPD4, SEC13, SEH1L, SUMO1, TPR, TRIM27, UBE2I

Pathway: SUMOylation of ubiquitinylation proteins
Reactome R-SSC-3232142

Part of: SUMO E3 ligases SUMOylate target proteins

Evidence (PubMed): 18282128